Glycerol degradation via glycerol kinase pathway in Streptomyces scabiei 87.22

Class: Polyol metabolism. Proteins placed by automatic annotation (unreviewed entries).

Sub-pathway: sn-glycerol 3-phosphate from glycerol
Step 1 of 1: glycerol kinase (EC 2.7.1.30). Genes: glpK1 (SCAB_73291, C9Z306)
  glycerol + ATP = sn-glycerol 3-phosphate + ADP + H(+) [RHEA:21644]
